5-phospho-alpha-D-ribose 1-diphosphate biosynthesis in Cohnella lubricantis

Class: Metabolic intermediate biosynthesis. Proteins placed by automatic annotation (unreviewed entries).

Sub-pathway: 5-phospho-alpha-D-ribose 1-diphosphate from D-ribose 5-phosphate (route I)
Step 1 of 1: ribose-phosphate diphosphokinase (EC 2.7.6.1). Genes: prs (H4Q31_18835, A0A841THF9), prs (H4Q31_17800, A0A841TJN7)
  D-ribose 5-phosphate + ATP = 5-phospho-alpha-D-ribose 1-diphosphate + AMP + H(+) [RHEA:15609]

Not placed at a step:
Member: phosphopentomutase (EC 5.4.2.7). Genes: deoB (H4Q31_10130, A0A841T854)
  2-deoxy-alpha-D-ribose 1-phosphate = 2-deoxy-D-ribose 5-phosphate [RHEA:27658]
  alpha-D-ribose 1-phosphate = D-ribose 5-phosphate [RHEA:18793]
